CDP-diacylglycerol biosynthesis in Nocardioides psychrotolerans

Class: Phospholipid metabolism. Proteins placed by automatic annotation (unreviewed entries).

Sub-pathway: CDP-diacylglycerol from sn-glycerol 3-phosphate
Step 3 of 3: phosphatidate cytidylyltransferase (EC 2.7.7.41). Genes: SAMN05216561_102266 (A0A1I3CXY0)
  a 1,2-diacyl-sn-glycero-3-phosphate + CTP + H(+) = a CDP-1,2-diacyl-sn-glycerol + diphosphate [RHEA:16229]
